Organism: Sorghum bicolor
Source: MapMan bin assignment (PLAZA 5.0)

Genes assigned to this bin (1):
- LOC8059569 (UPF0548 protein At2g17695)

MapMan bin: Solute transport > porins > outer membrane porin (OEP23)
Identifier: 24.4.3
Parent bin: Solute transport > porins
